L-isoleucine biosynthesis in Slackia isoflavoniconvertens

Class: Amino-acid biosynthesis. Proteins placed by automatic annotation (unreviewed entries).

Sub-pathway: L-isoleucine from 2-oxobutanoate
Step 1 of 4: acetolactate synthase (EC 2.2.1.6). Genes: ilvB (DMP05_07125, A0A3N0IAR3), DMP05_07120 (A0A3N0IBZ1)
  2 pyruvate + H(+) = (2S)-2-acetolactate + CO2 [RHEA:25249]
Step 2 of 4: ketol-acid reductoisomerase (NADP(+)) (EC 1.1.1.86); ketol-acid reductoisomerase [NAD(P)(+)] (EC 1.1.1.383). Genes: ilvC (DMP05_07115, A0A369LNQ2)
  (2R)-2,3-dihydroxy-3-methylbutanoate + NADP(+) = (2S)-2-acetolactate + NADPH + H(+) [RHEA:22068]
  (2R,3R)-2,3-dihydroxy-3-methylpentanoate + NADP(+) = (S)-2-ethyl-2-hydroxy-3-oxobutanoate + NADPH + H(+) [RHEA:13493]
Step 3 of 4: dihydroxy-acid dehydratase (EC 4.2.1.9). Genes: ilvD (DMP05_07130, A0A3N0ICJ6)
  (2R)-2,3-dihydroxy-3-methylbutanoate = 3-methyl-2-oxobutanoate + H2O [RHEA:24809]
  (2R,3R)-2,3-dihydroxy-3-methylpentanoate = (S)-3-methyl-2-oxopentanoate + H2O [RHEA:27694]
Step 4 of 4: branched-chain-amino-acid transaminase (EC 2.6.1.42). Genes: DMP05_03040 (A0A3N0IGP1)
  L-leucine + 2-oxoglutarate = 4-methyl-2-oxopentanoate + L-glutamate [RHEA:18321]
  L-isoleucine + 2-oxoglutarate = (S)-3-methyl-2-oxopentanoate + L-glutamate [RHEA:24801]
  L-valine + 2-oxoglutarate = 3-methyl-2-oxobutanoate + L-glutamate [RHEA:24813]
